PRPP biosynthesis I

Organism: Phoenix dactylifera
Source: Plant Reactome R-PDA-1119278

Inferred computationally, by protein orthology, from the curated rice pathway; names of forms and residue numbers follow that pathway's proteins.

Part of: Nucleotide metabolism

Steps:

Step 1: ribose-phosphate diphosphokinase
Reaction: ATP + R5P -> AMP + PRPP
Takes place in: cytosol
Catalyst: ribose phosphate diphosphokinase, ribose phosphate diphosphokinase activity (EC 2.7.6.1)
Where:
  R5P = D-ribofuranose 5-phosphate(2-)
  PRPP = 5-O-phosphonato-alpha-D-ribofuranosyl diphosphate(5-)
  ribose phosphate diphosphokinase = any of Homologues of phosphoribosyl transferase (LOC_OS01G52530.1), Homologues of phosphoribosyl transferase (LOC_OS06G41360.1)
  Homologues of phosphoribosyl transferase (LOC_OS01G52530.1) = any of PDK_30s919871g001, PDK_30s855711g002
  Homologues of phosphoribosyl transferase (LOC_OS06G41360.1) = any of PDK_30s994121g001, PDK_30s661191g014, PDK_30s1151911g001

Participating genes (5): PDK_30s1151911g001, PDK_30s661191g014, PDK_30s855711g002, PDK_30s919871g001, PDK_30s994121g001